Amino sugar and nucleotide sugar metabolism - Methanocorpusculum labreanum
KEGG pathway mla00520
Organism: Methanocorpusculum labreanum (Prokaryotes > Archaea > Methanobacteriota > Methanocorpusculum)
The steps and any description are KEGG's general ones. This genome's genes are matched to them by orthology.
Class: Metabolism > Carbohydrate metabolism

## UDP-GlcNAc biosynthesis, prokaryotes, Fru-6P => UDP-GlcNAc (module M00909, complete in this genome)
Step 1: D-Fructose 6-phosphate => D-Glucosamine 6-phosphate. L-Glutamine + D-Fructose 6-phosphate <=> L-Glutamate + D-Glucosamine 6-phosphate (R00768, EC 2.6.1.16). Catalysed by glutamine---fructose-6-phosphate transaminase (isomerizing): Mlab_0664.
Step 2: D-Glucosamine 6-phosphate <=> alpha-D-Glucosamine 1-phosphate. alpha-D-Glucosamine 1-phosphate <=> D-Glucosamine 6-phosphate (R02060, EC 5.4.2.10). Catalysed by phosphoglucosamine mutase: Mlab_0667.
Step 3: alpha-D-Glucosamine 1-phosphate => N-Acetyl-alpha-D-glucosamine 1-phosphate. Acetyl-CoA + alpha-D-Glucosamine 1-phosphate <=> CoA + N-Acetyl-alpha-D-glucosamine 1-phosphate (R05332, EC 2.3.1.157). Catalysed by UDP-N-acetylglucosamine diphosphorylase / glucose-1-phosphate thymidylyltransferase / UDP-N-acetylgalactosamine diphosphorylase / glucosamine-1-phosphate N-acetyltransferase / galactosamine-1-phosphate N-acetyltransferase: Mlab_0666.
Step 4: N-Acetyl-alpha-D-glucosamine 1-phosphate => UDP-N-acetyl-alpha-D-glucosamine. UTP + N-Acetyl-alpha-D-glucosamine 1-phosphate <=> Diphosphate + UDP-N-acetyl-alpha-D-glucosamine (R00416, EC 2.7.7.23). Catalysed by UDP-N-acetylglucosamine diphosphorylase / glucose-1-phosphate thymidylyltransferase / UDP-N-acetylgalactosamine diphosphorylase / glucosamine-1-phosphate N-acetyltransferase / galactosamine-1-phosphate N-acetyltransferase: Mlab_0666.

## UDP-Glc biosynthesis, Glc => UDP-Glc (module M00549, complete in this genome)
Step 1: alpha-D-Glucose => alpha-D-Glucose 6-phosphate. ATP + alpha-D-Glucose <=> ADP + alpha-D-Glucose 6-phosphate (R01786, EC 2.7.1.2). Catalysed by glucokinase: Mlab_1668.
Step 2: alpha-D-Glucose 6-phosphate <=> D-Glucose 1-phosphate. D-Glucose 1-phosphate <=> alpha-D-Glucose 6-phosphate (R00959, EC 5.4.2.2). Catalysed by phosphomannomutase / phosphoglucomutase: Mlab_0785.
Step 3: D-Glucose 1-phosphate <=> UDP-glucose. UTP + D-Glucose 1-phosphate <=> Diphosphate + UDP-glucose (R00289, EC 2.7.7.9). Catalysed by UTP--glucose-1-phosphate uridylyltransferase: Mlab_0899.

## UDP-GlcA/GalA biosynthesis, UDP-Glc => UDP-GlcA => UDP-GalA (module M00999, complete in this genome)
Step 1: UDP-glucose => UDP-glucuronate. UDP-glucose + H2O + 2 NAD+ <=> UDP-glucuronate + 2 NADH + 2 H+ (R00286, EC 1.1.1.22). Catalysed by UDPglucose 6-dehydrogenase: Mlab_0900.
Step 2: UDP-glucuronate <=> UDP-D-galacturonate (R01385, EC 5.1.3.6). Catalysed by UDP-glucuronate 4-epimerase: Mlab_0897.

## UDP-GalNAc biosynthesis, Fru-6P => UDP-GalNAc (module M01002, partly present)
Step 1: D-Fructose 6-phosphate => D-Glucosamine 6-phosphate. Reaction R00768 (Mlab_0664), as in step 1 of module M00909.
Step 2: D-Glucosamine 6-phosphate <=> D-Galactosamine 6-phosphate. Reaction R12220. No gene is listed for this step.
Step 3: D-Galactosamine 6-phosphate <=> alpha-D-Galactosamine 1-phosphate. Reaction R12221. No gene is listed for this step.
Step 4: alpha-D-Galactosamine 1-phosphate => N-Acetyl-alpha-D-galactosamine 1-phosphate. Acetyl-CoA + alpha-D-Galactosamine 1-phosphate <=> CoA + N-Acetyl-alpha-D-galactosamine 1-phosphate (R12242, EC 2.3.1.276). Catalysed by UDP-N-acetylglucosamine diphosphorylase / glucose-1-phosphate thymidylyltransferase / UDP-N-acetylgalactosamine diphosphorylase / glucosamine-1-phosphate N-acetyltransferase / galactosamine-1-phosphate N-acetyltransferase: Mlab_0666.
Step 5: N-Acetyl-alpha-D-galactosamine 1-phosphate <=> UDP-N-acetyl-D-galactosamine. UTP + N-Acetyl-alpha-D-galactosamine 1-phosphate <=> Diphosphate + UDP-N-acetyl-D-galactosamine (R10183, EC 2.7.7.83). Catalysed by UDP-N-acetylglucosamine diphosphorylase / glucose-1-phosphate thymidylyltransferase / UDP-N-acetylgalactosamine diphosphorylase / glucosamine-1-phosphate N-acetyltransferase / galactosamine-1-phosphate N-acetyltransferase: Mlab_0666.

## GDP-Man biosynthesis, Man => GDP-Man (module M01015, partly present)
Step 1: D-Mannose => D-Mannose 6-phosphate. Reaction R01326. No gene is listed for this step.
Step 2: D-Mannose 6-phosphate <=> D-Mannose 1-phosphate (R01818, EC 5.4.2.8). Catalysed by phosphomannomutase / phosphoglucomutase: Mlab_0785.
Step 3: D-Mannose 1-phosphate <=> GDP-mannose. GTP + D-Mannose 1-phosphate <=> Diphosphate + GDP-mannose (R00885, EC 2.7.7.13). Catalysed by mannose-1-phosphate guanylyltransferase: Mlab_1310.

## Further reactions
* UDP-glucose <=> UDP-alpha-D-galactose (R00291, EC 5.1.3.2). Catalysed by UDP-glucose 4-epimerase: Mlab_0837, Mlab_0910.
* alpha-D-Glucose 6-phosphate <=> beta-D-Fructose 6-phosphate (R02740, EC 5.3.1.9). Catalysed by glucose-6-phosphate isomerase, archaeal: Mlab_0360.
* alpha-D-Glucose 6-phosphate <=> D-Fructose 6-phosphate (R13199, EC 5.3.1.9). Catalysed by glucose-6-phosphate isomerase, archaeal: Mlab_0360.
* D-Glucose 1-phosphate <=> CDP-glucose. CTP + D-Glucose 1-phosphate <=> Diphosphate + CDP-glucose (R00956, EC 2.7.7.33). Catalysed by glucose-1-phosphate cytidylyltransferase: Mlab_1423.
* D-Glucose 1-phosphate => dTDP-glucose. dTTP + D-Glucose 1-phosphate <=> Diphosphate + dTDP-glucose (R02328, EC 2.7.7.24). Catalysed by glucose-1-phosphate thymidylyltransferase: Mlab_0665; UDP-N-acetylglucosamine diphosphorylase / glucose-1-phosphate thymidylyltransferase / UDP-N-acetylgalactosamine diphosphorylase / glucosamine-1-phosphate N-acetyltransferase / galactosamine-1-phosphate N-acetyltransferase: Mlab_0666.

## Compounds on the reference map, across all species
UDP-glucose; D-Glucose; UDP-N-acetyl-alpha-D-glucosamine; UDP-alpha-D-galactose; D-Fructose 6-phosphate; D-Fructose; GDP-mannose; D-Glucose 1-phosphate; CMP-N-acetylneuraminate; N-Acetyl-D-glucosamine; D-Mannose; UDP-glucuronate; D-Xylose; UDP-D-xylose; D-Glucuronate; UDP-N-acetyl-D-galactosamine; D-Arabinose; L-Arabinose; alpha-D-Glucose; N-Acetylneuraminate; D-Mannose 6-phosphate; GDP-L-fucose; D-Glucosamine; D-Galacturonate; D-Glucosamine 6-phosphate; N-Acetyl-D-glucosamine 6-phosphate; GDP-glucose; alpha-D-Galactose 1-phosphate; Chitin; ADP-glucose; CDP-glucose; UDP-D-galacturonate; D-Mannose 1-phosphate; N-Acetyl-D-mannosamine; alpha-D-Glucose 6-phosphate; Pectin; Chitosan; UDP-L-arabinose; GDP-D-mannuronate; alpha-D-Galactose; Ferricytochrome b5; Ferrocytochrome b5; L-Fucose; UDP-N-acetylmuramate; N-Acetyl-D-galactosamine; UDP-N-acetyl-D-mannosamine; CDP-4-dehydro-6-deoxy-D-glucose; GDP-4-dehydro-6-deoxy-D-mannose; UDP-apiose; Chitobiose; CDP-abequose; UDP-L-rhamnose; GDP-L-galactose; 1,4-beta-D-Xylan; Arabinan; N-Acetylmuramate; GDP-6-deoxy-D-talose; L-Fucose 1-phosphate; GDP-6-deoxy-D-mannose; N-Glycoloyl-neuraminate; CDP-3,6-dideoxy-D-glucose; CDP-3,6-dideoxy-D-mannose; CMP-N-glycoloylneuraminate; UDP-alpha-D-galactofuranose; beta-L-Arabinose 1-phosphate; 1-Phospho-alpha-D-galacturonate; UDP-4-dehydro-6-deoxy-D-glucose; N-Acetyl-D-mannosamine 6-phosphate; CDP-4-dehydro-3,6-dideoxy-D-glucose; N-Acetyl-alpha-D-glucosamine 1-phosphate; UDP-N-acetyl-2-amino-2-deoxy-D-glucuronate; UDP-2-acetamido-4-dehydro-2,6-dideoxyglucose; UDP-2-acetamido-4-amino-2,4,6-trideoxy-alpha-D-glucose; UDP-N-acetyl-3-(1-carboxyvinyl)-D-glucosamine; D-Glucuronate 1-phosphate; D-Glucosaminide; alpha-D-Glucosamine 1-phosphate; UDP-N-acetyl-D-mannosaminouronate; N-Acetylneuraminate 9-phosphate; D-Galactosamine 6-phosphate; UDP-6-sulfoquinovose; UDP-N-acetyl-D-galactosaminuronic acid; GDP-L-gulose; UDP-L-Ara4N; UDP-L-Ara4FN; UDP-L-Ara4O; Undecaprenyl phosphate alpha-L-Ara4FN; Undecaprenyl phosphate alpha-L-Ara4N; alpha-D-Arabinopyranose 1-phosphate; N-Acetylmuramic acid 6-phosphate; GDP-D-arabinopyranose; CDP-4-dehydro-3,6-dideoxy-D-glucose epimer; CDP-ascarylose; UDP-4-keto-rhamnose; N-Acetyl-alpha-D-galactosamine 1-phosphate; UDP-L-arabinofuranose; UDP-2,3-diacetamido-2,3-dideoxy-alpha-D-glucuronate; UDP-2,3-diacetamido-2,3-dideoxy-alpha-D-mannuronate; 1,6-Anhydro-N-acetyl-beta-muramate; UDP-2-acetamido-2,6-dideoxy-beta-L-arabino-hexos-4-ulose; UDP-4-amino-4,6-dideoxy-N-acetyl-beta-L-altrosamine; UDP-2,4-bis(acetamido)-2,4,6-trideoxy-beta-L-altropyranose; 2,4-Bis(acetamido)-2,4,6-trideoxy-beta-L-altropyranose; Pseudaminic acid; CMP-pseudaminic acid; UDP-N,N'-diacetylbacillosamine; UDP-2-acetamido-3-amino-2,3-dideoxy-alpha-D-glucuronate; UDP-2-acetamido-2-deoxy-alpha-D-ribo-hex-3-uluronate; N,N'-Diacetyllegionaminate; CMP-N,N'-diacetyllegionaminate; 2,4-Diacetamido-2,4,6-trideoxy-D-mannopyranose; GDP-4-amino-4,6-dideoxy-alpha-D-mannose; GDP-4-acetamido-4,6-dideoxy-alpha-D-mannose; 3-Deoxy-D-glycero-D-galacto-non-2-ulopyranosonate; N-Acetylmuramic acid alpha-1-phosphate; 3-Deoxy-D-glycero-D-galacto-non-2-ulopyranosonate 9-phosphate; CMP-3-deoxy-D-glycero-D-galacto-non-2-ulopyranosonate; alpha-D-Galactosamine 1-phosphate

## Modules complete in this genome
* UDP-Glc biosynthesis, Glc => UDP-Glc (M00549)
* UDP-GlcNAc biosynthesis, prokaryotes, Fru-6P => UDP-GlcNAc (M00909)
* UDP-GlcA/GalA biosynthesis, UDP-Glc => UDP-GlcA => UDP-GalA (M00999)

## Related pathways
* Glycolysis / Gluconeogenesis; Pentose and glucuronate interconversions; Fructose and mannose metabolism; Galactose metabolism; Ascorbate and aldarate metabolism; Starch and sucrose metabolism; Polyketide sugar unit biosynthesis
